A KEGG organism pathway
Organism: Tessaracoccus flavescens (Prokaryotes > Bacteria > Actinomycetota > Tessaracoccus)
Genes are placed on KEGG's reference pathway by orthology. The organism may not use every step.

Reactions:
- Propanoyl-CoA <=> Propenoyl-CoA. Propanoyl-CoA + Oxygen <=> Propenoyl-CoA + Hydrogen peroxide (R12356, EC 1.3.3.6). Catalysed by acyl-CoA oxidase: BW733_04305.
- 3-Oxopropanoate => Acetyl-CoA. 3-Oxopropanoate + CoA + NAD+ <=> Acetyl-CoA + CO2 + NADH + H+ (R00705, EC 1.2.1.18, 1.2.1.27). Catalysed by malonate-semialdehyde dehydrogenase (acetylating) / methylmalonate-semialdehyde dehydrogenase: BW733_08345.
- 3-Oxopropanoate => Acetyl-CoA. 3-Oxopropanoate + CoA + NADP+ <=> Acetyl-CoA + CO2 + NADPH + H+ (R00706, EC 1.2.1.18). Catalysed by malonate-semialdehyde dehydrogenase (acetylating) / methylmalonate-semialdehyde dehydrogenase: BW733_08345.
- beta-Alanine <=> 3-Oxopropanoate. beta-Alanine + 2-Oxoglutarate <=> 3-Oxopropanoate + L-Glutamate (R00908, EC 2.6.1.19). Catalysed by 4-aminobutyrate aminotransferase: BW733_12170.

Name of this pathway: beta-Alanine metabolism - Tessaracoccus flavescens
KEGG pathway tfa00410
Class: Metabolism > Metabolism of other amino acids
